Isopentenyl diphosphate biosynthesis via DXP pathway in Bailinhaonella thermotolerans

Class: Isoprenoid biosynthesis. Proteins placed by automatic annotation (unreviewed entries).

Sub-pathway: isopentenyl diphosphate from 1-deoxy-D-xylulose 5-phosphate
Step 1 of 6: 1-deoxy-D-xylulose-5-phosphate reductoisomerase (EC 1.1.1.267). Genes: dxr (D5H75_36785, A0A3A4A753)
  2-C-methyl-D-erythritol 4-phosphate + NADP(+) = 1-deoxy-D-xylulose 5-phosphate + NADPH + H(+) [RHEA:13717]
Step 2 of 6: 2-C-methyl-D-erythritol 4-phosphate cytidylyltransferase (EC 2.7.7.60). Genes: ispD (D5H75_23430, A0A3A4ANG9)
  2-C-methyl-D-erythritol 4-phosphate + CTP + H(+) = 4-CDP-2-C-methyl-D-erythritol + diphosphate [RHEA:13429]
Step 3 of 6: 4-(cytidine 5'-diphospho)-2-C-methyl-D-erythritol kinase (EC 2.7.1.148). Genes: ispE (D5H75_10660, A0A3A4AWM2)
  4-CDP-2-C-methyl-D-erythritol + ATP = 4-CDP-2-C-methyl-D-erythritol 2-phosphate + ADP + H(+) [RHEA:18437]
Step 4 of 6: 2-C-methyl-D-erythritol 2,4-cyclodiphosphate synthase (EC 4.6.1.12). Genes: ispF (D5H75_21135, A0A3A4B037)
  4-CDP-2-C-methyl-D-erythritol 2-phosphate = 2-C-methyl-D-erythritol 2,4-cyclic diphosphate + CMP [RHEA:23864]
Step 5 of 6: (E)-4-hydroxy-3-methylbut-2-enyl-diphosphate synthase (flavodoxin) (EC 1.17.7.3). Genes: ispG (D5H75_36775, A0A3A4AKQ5)
  (2E)-4-hydroxy-3-methylbut-2-enyl diphosphate + oxidized [flavodoxin] + H2O + 2 H(+) = 2-C-methyl-D-erythritol 2,4-cyclic diphosphate + reduced [flavodoxin] [RHEA:43604]
Step 6 of 6: 4-hydroxy-3-methylbut-2-enyl diphosphate reductase (EC 1.17.7.4). Genes: ispH (D5H75_11270, A0A3A4BQE3)
  isopentenyl diphosphate + 2 oxidized [2Fe-2S]-[ferredoxin] + H2O = (2E)-4-hydroxy-3-methylbut-2-enyl diphosphate + 2 reduced [2Fe-2S]-[ferredoxin] + 2 H(+) [RHEA:24488]
  dimethylallyl diphosphate + 2 oxidized [2Fe-2S]-[ferredoxin] + H2O = (2E)-4-hydroxy-3-methylbut-2-enyl diphosphate + 2 reduced [2Fe-2S]-[ferredoxin] + 2 H(+) [RHEA:24825]
